A KEGG organism pathway
Organism: Brasilonema sennae (Prokaryotes > Bacteria > Cyanobacteriota > Brasilonema)
Derived from the reference map by orthology, which does not show that the pathway is active here.
Only part of this genome's gene assignments is listed here.

Reactions:
* Primary alcohol <=> Aldehyde. Primary alcohol + NAD+ <=> Aldehyde + NADH + H+ (R00623, EC 1.1.1.1). Catalysed by S-(hydroxymethyl)glutathione dehydrogenase / alcohol dehydrogenase: DP114_20235.

Name of this pathway: Fatty acid degradation - Brasilonema sennae
KEGG pathway bsen00071
Class: Metabolism > Lipid metabolism
